A KEGG organism pathway
Organism: Pseudotamlana carrageenivorans (Prokaryotes > Bacteria > Bacteroidota > Pseudotamlana)
Genes are placed on KEGG's reference pathway by orthology. The organism may not use every step.

## Genes
C1A40_05145: glycoside hydrolase family 2 [K01190; EC 3.2.1.23]
C1A40_12415: glycoside hydrolase family 2 [K01190; EC 3.2.1.23]
C1A40_12860: hypothetical protein [K01190; EC 3.2.1.23]
C1A40_13050: glycoside hydrolase family 2 [K01190; EC 3.2.1.23]
C1A40_13055: beta-galactosidase [K01190; EC 3.2.1.23]
C1A40_13120: beta-galactosidase [K01190; EC 3.2.1.23]
C1A40_14425: beta-N-acetylhexosaminidase [K12373; EC 3.2.1.52]
C1A40_12555: beta-galactosidase [K01192; EC 3.2.1.25]
C1A40_02185: hypothetical protein [K15923; EC 3.2.1.51]
C1A40_17045: hypothetical protein [K15923; EC 3.2.1.51]
C1A40_06070: glucosylceramidase [K01201; EC 3.2.1.45]
C1A40_06075: glycosyl hydrolase [K01201; EC 3.2.1.45]

This pathway is Other glycan degradation - Pseudotamlana carrageenivorans.
KEGG pathway taj00511
Class: Metabolism > Glycan biosynthesis and metabolism
